Cholesterol biosynthesis in Tychaedon coryphoeus

Class: Steroid biosynthesis. Proteins placed by automatic annotation (unreviewed entries).

Member: Delta(14)-sterol reductase (EC 1.3.1.70). Genes: Lbr (CERCOR_R03658, A0A851R7Q1)
  4,4-dimethyl-5alpha-cholesta-8,24-dien-3beta-ol + NADP(+) = 4,4-dimethyl-5alpha-cholesta-8,14,24-trien-3beta-ol + NADPH + H(+) [RHEA:18561]
  4,4-dimethyl-8,14-cholestadien-3beta-ol + NADPH + H(+) = 4,4-dimethyl-5alpha-cholest-8-en-3beta-ol + NADP(+) [RHEA:46812]
  5alpha-cholest-8,14-dien-3beta-ol + NADPH + H(+) = 5alpha-cholest-8-en-3beta-ol + NADP(+) [RHEA:46456]
Member: 7-dehydrocholesterol reductase (EC 1.3.1.21). Genes: Dhcr7 (CERCOR_R05421, A0A851QY15)
  cholesterol + NADP(+) = 7-dehydrocholesterol + NADPH + H(+) [RHEA:23984]
  7-dehydrodesmosterol + NADPH + H(+) = desmosterol + NADP(+) [RHEA:46740]
